# Escherichia coli Combat13F7

Carbohydrate-active enzymes of this genome, by CAZy family (locus or protein name [GenBank protein]).
Taxonomy ID: 562
Lineage: cellular organisms; Bacteria; Pseudomonadati; Pseudomonadota; Gammaproteobacteria; Enterobacterales; Enterobacteriaceae; Escherichia
Glycoside Hydrolases (GH) in 47 proteins; GlycosylTransferases (GT) in 40 proteins; Carbohydrate Esterases (CE) in 5 proteins; Carbohydrate-Binding Modules (CBM) in 9 proteins

GH1 (3): BWI83_08430 [AUY75445.1]; BWI83_12895 [AUY76244.1]; BWI83_13875 [AUY78373.1]
GH2 (3): BWI83_02895 (LacZ) [AUY74456.1]; BWI83_11990 [AUY76079.1]; BWI83_19955 [AUY77512.1]
GH3 (2): BWI83_16915 [AUY76965.1]; BWI83_22695 [AUY77987.1]
GH4 (3): BWI83_08635 [AUY75483.1]; BWI83_19325 [AUY77395.1]; BWI83_06215 [AUY75060.1]
GH8 (1): BWI83_09545 [AUY78339.1]
GH13 (3): BWI83_05575 (TreC) [AUY74942.1]; BWI83_18275 [AUY77204.1]; BWI83_21635 [AUY77810.1]
GH23 (4): BWI83_12560 [AUY76183.1]; BWI83_04805 [AUY74799.1]; BWI83_22335 (EmtA) [AUY77926.1]; BWI83_14555 [AUY76532.1]
GH23+CBM50+CBM50 (1): BWI83_03640 [AUY74589.1]
GH24 (4): BWI83_20300 [AUY77574.1]; BWI83_00155 [AUY78275.1]; BWI83_21315 [AUY77754.1]; BWI83_24410 [AUY78515.1]
GH25 (1): BWI83_17080 [AUY76995.1]
GH31 (2): BWI83_07635 [AUY75308.1]; BWI83_08825 [AUY75510.1]
GH37 (2): BWI83_22315 (TreA) [AUY77922.1]; BWI83_09620 (TreF) [AUY75650.1]
GH38 (1): BWI83_00970 [AUY74108.1]
GH63 (1): BWI83_11970 [AUY76075.1]
GH65 (1): BWI83_21600 [AUY77803.1]
GH73 (1): BWI83_22825 (FlgJ) [AUY78013.1]
GH77 (1): BWI83_10175 [AUY75753.1]
GH102 (1): BWI83_13355 [AUY76324.1]
GH103 (1): BWI83_13950 [AUY76436.1]
GH104 (1): BWI83_17250 [AUY77027.1]
GH186 (2): BWI83_22985 (MdoG) [AUY78455.1]; BWI83_21030 (MdoD) [AUY77701.1]
GHnc (4): BWI83_09315 [AUY75597.1]; BWI83_25445 [AUY78678.1]; BWI83_25655 [AUY78681.1]; BWI83_22745 [AUY77997.1]
GT1 (1): BWI83_25030 [AUY78581.1]
GT2 (9): BWI83_09045 [AUY75548.1]; BWI83_16195 [AUY76831.1]; BWI83_17485 [AUY77071.1]; BWI83_17505 [AUY77075.1]; BWI83_22980 [AUY78044.1]; BWI83_09535 (BcsA) [AUY75636.1]; BWI83_17600 [AUY77094.1]; BWI83_02810 [AUY74441.1]; BWI83_17630 [AUY77100.1]
GT4 (5): BWI83_08955 [AUY75534.1]; BWI83_17590 [AUY77092.1]; BWI83_17530 (WcaI) [AUY77080.1]; BWI83_08975 [AUY75537.1]; BWI83_17560 (WcaL) [AUY77086.1]
GT5 (1): BWI83_10110 [AUY75741.1]
GT8 (2): BWI83_08980 [AUY75538.1]; BWI83_08985 [AUY75539.1]
GT9 (3): BWI83_09025 [AUY75544.1]; BWI83_09020 [AUY75543.1]; BWI83_08950 [AUY75533.1]
GT19 (1): BWI83_03790 [AUY74612.1]
GT20 (1): BWI83_18445 [AUY77233.1]
GT26 (1): BWI83_08065 [AUY75380.1]
GT28 (1): BWI83_04295 (MurG) [AUY74704.1]
GT30 (1): BWI83_08945 [AUY75532.1]
GT35 (2): BWI83_10115 [AUY75742.1]; BWI83_10170 [AUY75752.1]
GT51 (4): BWI83_11310 [AUY75959.1]; BWI83_03965 (MrcB) [AUY74645.1]; BWI83_14755 [AUY76571.1]; BWI83_10305 [AUY75777.1]
GT56 (1): BWI83_08075 [AUY75382.1]
GT73 (1): BWI83_08995 [AUY75541.1]
GT83 (1): BWI83_16180 [AUY76828.1]
GT119 (2): BWI83_01455 [AUY74190.1]; BWI83_04300 [AUY74705.1]
GT120 (1): BWI83_08070 [AUY75381.1]
GT121 (1): BWI83_09015 [AUY75542.1]
GTnc (1): BWI83_17495 (WcaC) [AUY77073.1]
CE8 (1): BWI83_00750 [AUY74072.1]
CE9 (2): BWI83_01245 [AUY74156.1]; BWI83_11685 (NagA) [AUY76026.1]
CE11 (1): BWI83_04265 [AUY74698.1]
CEnc (1): BWI83_05300 [AUY74892.1]
CBM5+CBM5+CBM5+CBM5+CBM5+GH18 (1): BWI83_10620 [AUY75836.1]
CBM34+GH13 (1): BWI83_02605 [AUY74404.1]
CBM48+GH13 (2): BWI83_10095 (GlgB) [AUY75738.1]; BWI83_10100 (GlgX) [AUY75739.1]
CBM50 (4): BWI83_14130 [AUY76464.1]; BWI83_13735 (NlpD) [AUY76397.1]; BWI83_13085 [AUY76281.1]; BWI83_18645 [AUY77270.1]